Organism: Tessaracoccus flavescens. Proteins placed by automatic annotation (unreviewed entries).

Other members. Genes: BW733_11680 (A0A1Q2D2N8)

Pathway: protein glycosylation (protein modification) in Tessaracoccus flavescens.
